Thiamine diphosphate biosynthesis in Mesoplasma melaleucae

Class: Cofactor biosynthesis. Proteins placed by automatic annotation (unreviewed entries).

Member: tRNA uracil 4-sulfurtransferase (EC 2.8.1.4). Genes: thiI (EMELA_v1c07880, A0A2K8NWP9)
  [ThiI sulfur-carrier protein]-S-sulfanyl-L-cysteine + a uridine in tRNA + 2 reduced [2Fe-2S]-[ferredoxin] + ATP + H(+) = [ThiI sulfur-carrier protein]-L-cysteine + a 4-thiouridine in tRNA + 2 oxidized [2Fe-2S]-[ferredoxin] + AMP + diphosphate [RHEA:24176]
  [ThiS sulfur-carrier protein]-C-terminal Gly-Gly-AMP + S-sulfanyl-L-cysteinyl-[cysteine desulfurase] + AH2 = [ThiS sulfur-carrier protein]-C-terminal-Gly-aminoethanethioate + L-cysteinyl-[cysteine desulfurase] + A + AMP + 2 H(+) [RHEA:43340]
